1-deoxy-D-xylulose 5-phosphate biosynthesis in Flavobacterium weaverense

Class: Metabolic intermediate biosynthesis. Proteins placed by automatic annotation (unreviewed entries).

Sub-pathway: 1-deoxy-D-xylulose 5-phosphate from D-glyceraldehyde 3-phosphate and pyruvate
Step 1 of 1: 1-deoxy-D-xylulose-5-phosphate synthase (EC 2.2.1.7). Genes: dxs (BC961_0107, A0A3M0AEZ0)
  D-glyceraldehyde 3-phosphate + pyruvate + H(+) = 1-deoxy-D-xylulose 5-phosphate + CO2 [RHEA:12605]
